Organism: Mus musculus
Source: Rat Genome Database disease ontology annotations
Evidence codes: ISO sequence orthology

Genes annotated directly (28):
- Ccl20 (C-C motif chemokine ligand 20): ISO PMID:17545018
- Cd8a (CD8 subunit alpha): ISO PMID:25774455
- Ctla4 (cytotoxic T-lymphocyte-associated protein 4): ISO PMID:23754510
- Foxp3 (forkhead box P3): ISO PMID:23754510
- Ifna16 (interferon alpha 16): treatment, ISO PMID:25774455
- Il10 (interleukin 10): ISO PMID:23754510
- Il12b (interleukin 12b): ISO PMID:23754510 | treatment, ISO PMID:16114559
- Il2 (interleukin 2): ISO PMID:23754510
- Il21 (interleukin 21): ISO PMID:31414711
- Il4 (interleukin 4): ISO PMID:23754510 | treatment, ISO PMID:16114559
- Il6 (interleukin 6): ISO PMID:23754510
- Klrk1 (killer cell lectin-like receptor subfamily K, member 1): ISO PMID:23754510
- Mapk8 (mitogen-activated protein kinase 8): treatment, ISO PMID:25774455
- Myd88 (myeloid differentiation primary response gene 88): ISO PMID:23754510
- Ncr1 (natural cytotoxicity triggering receptor 1): ISO PMID:23754510
- Pdcd1 (programmed cell death 1): ISO PMID:23754510
- Ptpn11 (protein tyrosine phosphatase, non-receptor type 11): ISO PMID:18543080
- Ptpn6 (protein tyrosine phosphatase, non-receptor type 6): ISO PMID:18543080
- Serpinf1 (serine (or cysteine) peptidase inhibitor, clade F, member 1): disease progression, ISO PMID:23569025
- Tgfb1 (transforming growth factor, beta 1): ISO PMID:23754510
- Tlr2 (toll-like receptor 2): ISO PMID:23754510
- Tlr3 (toll-like receptor 3): ISO PMID:23754510
- Tlr4 (toll-like receptor 4): ISO PMID:23754510
- Tlr7 (toll-like receptor 7): ISO PMID:23754510
- Tlr8 (toll-like receptor 8): ISO PMID:23754510
- Tlr9 (toll-like receptor 9): ISO PMID:23754510
- Tnf (tumor necrosis factor): ISO PMID:23754510
- Tnfrsf18 (tumor necrosis factor receptor superfamily, member 18): ISO PMID:23754510

Disease: anogenital venereal wart
A viral infectious disease that results in infection located in skin of vagina, cervix, uterus, anus, penis, scrotum, mouth, or throat, has material basis in human papillomaviruses (types 6 and 11), which are transmitted by direct contact with the skin during oral, genital, or anal sex with an infected partner. The infection has symptom anogenital warts.
Identifier: DOID:11168
Synonyms: anogenital human papilloma virus infectious disease; anogenital warts; condyloma acuminatum; Condylomata Acuminata; Genital Wart; Genital Warts
Parent terms: is a vaginal disease; is a penile disease; is a anus disease; is a skin papilloma; is a Viral Sexually Transmitted Diseases
